L-arginine degradation via AST pathway in Yersinia canariae

Class: Amino-acid degradation. Proteins placed by automatic annotation (unreviewed entries).

Sub-pathway: L-glutamate and succinate from L-arginine
Step 1 of 5: arginine N-succinyltransferase (EC 2.3.1.109). Genes: astA (F0T03_12355, A0A857EZM7)
  succinyl-CoA + L-arginine = N(2)-succinyl-L-arginine + CoA + H(+) [RHEA:15185]
Step 2 of 5: N-succinylarginine dihydrolase (EC 3.5.3.23). Genes: astB (F0T03_12345, A0A857F5P7)
  N(2)-succinyl-L-arginine + 2 H2O + 2 H(+) = N(2)-succinyl-L-ornithine + 2 NH4(+) + CO2 [RHEA:19533]
Step 3 of 5: succinylornithine transaminase (EC 2.6.1.81). Genes: astC (F0T03_12360, A0A857F0W4)
  N(2)-succinyl-L-ornithine + 2-oxoglutarate = N-succinyl-L-glutamate 5-semialdehyde + L-glutamate [RHEA:16953]
Step 4 of 5: succinylglutamate-semialdehyde dehydrogenase (EC 1.2.1.71). Genes: astD (F0T03_12350, A0A857F1L2)
  N-succinyl-L-glutamate 5-semialdehyde + NAD(+) + H2O = N-succinyl-L-glutamate + NADH + 2 H(+) [RHEA:10812]
Step 5 of 5: succinylglutamate desuccinylase (EC 3.5.1.96). Genes: astE (F0T03_12340, A0A857F4Q3)
  N-succinyl-L-glutamate + H2O = L-glutamate + succinate [RHEA:15169]
